EMBL GEMs Sandarakinorhabdus limnophila DSM 17366: Aromatic Compound degradation
Organism: Sandarakinorhabdus limnophila DSM 17366
7 reactions and 5 genes.
The model file names no subsystems; reactions are grouped by the subsystem or pathway that their identifiers have in BiGG, VMH, KEGG or MetaCyc, so a group may be only a fragment of its pathway.

reaction | equation | compartment | EC | gene rule | PMID
Benzoylsuccinyl-CoA thiolase | CoA + 4 H+ + O-Succinylbenzoyl-CoA <-> Succinyl-CoA + Benzoyl-CoA | cytosol | - | - | -
Succinyl:4-hydroxybenzoate CoA transferase | 4-Hydroxybenzoate + Succinyl-CoA <-> Succinate + 4 hydroxybenoyl CoA | cytosol | - | - | -
4-hydroxybenzoylCoA reducatse | 6 H+ + 4 hydroxybenoyl CoA + Ferredoxin (reduced form 4:2) -> H2O + Benzoyl-CoA + Ferredoxin (oxidized form 4:2) | cytosol | - | G566_RS0105525 and G566_RS0105530 and G566_RS0109570 | -
Benzyl alcohol dehydrogenase | NAD+ + Benzyl alcohol <-> H+ + NADH + Benzaldehyde | cytosol | 1.1.1.90 | G566_RS0105580 | -
Benzaldehyde dehydrogenase | H2O + NAD+ + Benzaldehyde -> 2 H+ + NADH + Benzoate | cytosol | 1.2.1.29 | G566_RS0110235 | -
P-cresol transport vis diffusion (extra-organism to periplasm) | P-Cresol [periplasm] <-> P-Cresol [extracellular space] | several | - | - | -
VNDH 2 | H2O + NAD+ + 4-Hydroxybenzaldehyde -> 4-Hydroxybenzoate + 2 H+ + NADH | cytosol | 1.2.1.64 | G566_RS0110235 | -

Genes: G566_RS0105525, G566_RS0105530, G566_RS0109570, G566_RS0105580, G566_RS0110235